Xylene degradation - Granulicatella elegans
KEGG pathway geg00622
Organism: Granulicatella elegans (Prokaryotes > Bacteria > Bacilli > Granulicatella)
Projected from a reference pathway through KEGG orthologs, so not all of it need apply to this organism.
Class: Metabolism > Xenobiotics biodegradation and metabolism

Reactions:
  4-Methylcatechol => 2-Hydroxy-5-methyl-cis,cis-muconic semialdehyde. 4-Methylcatechol + Oxygen <=> 2-Hydroxy-5-methyl-cis,cis-muconic semialdehyde (R05295, EC 1.13.11.2). Catalysed by catechol 2,3-dioxygenase: LK443_03415, LK443_08430.
  2-Hydroxy-5-methyl-cis,cis-muconate <=> 2-Oxo-5-methyl-cis-muconate (R05389, EC 5.3.2.6). Catalysed by 4-oxalocrotonate tautomerase: LK443_01940.
  2,3-Dihydroxytoluene => 2-Hydroxy-6-keto-2,4-heptadienoate. 2,3-Dihydroxytoluene + Oxygen <=> 2-Hydroxy-6-keto-2,4-heptadienoate (R04089, EC 1.13.11.2). Catalysed by catechol 2,3-dioxygenase: LK443_03415, LK443_08430.
